MapMan bin: Protein modification > phosphorylation > CMGC protein kinase superfamily > CDK protein kinase families
Species: Secale cereale
Database: MapMan bin assignment (PLAZA 5.0)
Identifier: 18.4.3.1
Parent bin: Protein modification > phosphorylation > CMGC protein kinase superfamily
Child terms with annotated genes: Protein modification > phosphorylation > CMGC protein kinase superfamily > CDK protein kinase families > protein kinase (CDKA) (2); Protein modification > phosphorylation > CMGC protein kinase superfamily > CDK protein kinase families > protein kinase (CDKB) (4); Protein modification > phosphorylation > CMGC protein kinase superfamily > CDK protein kinase families > protein kinase (CDKC) (4); Protein modification > phosphorylation > CMGC protein kinase superfamily > CDK protein kinase families > protein kinase (CDKD/CDK7) (2); Protein modification > phosphorylation > CMGC protein kinase superfamily > CDK protein kinase families > protein kinase (CDKE/CDK8) (1); Protein modification > phosphorylation > CMGC protein kinase superfamily > CDK protein kinase families > protein kinase (CDKF/CDK20) (1); Protein modification > phosphorylation > CMGC protein kinase superfamily > CDK protein kinase families > protein kinase (CDKG) (2); Protein modification > phosphorylation > CMGC protein kinase superfamily > CDK protein kinase families > protein kinase (CDK9) (14)

Protein modification > phosphorylation > CMGC protein kinase superfamily > CDK protein kinase families > protein kinase (CDKA) (2):
- GWHGASIY030107
- GWHGASIY030783

Protein modification > phosphorylation > CMGC protein kinase superfamily > CDK protein kinase families > protein kinase (CDKB) (4):
GWHGASIY019365, GWHGASIY020270, GWHGASIY025348, GWHGASIY025465

Protein modification > phosphorylation > CMGC protein kinase superfamily > CDK protein kinase families > protein kinase (CDKC) (4):
- GWHGASIY003436
- GWHGASIY035050
- GWHGASIY003241
- GWHGASIY005320

Protein modification > phosphorylation > CMGC protein kinase superfamily > CDK protein kinase families > protein kinase (CDKD/CDK7) (2):
- GWHGASIY003265
- GWHGASIY003266

Protein modification > phosphorylation > CMGC protein kinase superfamily > CDK protein kinase families > protein kinase (CDKE/CDK8) (1):
GWHGASIY002462

Protein modification > phosphorylation > CMGC protein kinase superfamily > CDK protein kinase families > protein kinase (CDKF/CDK20) (1):
- GWHGASIY039808

Protein modification > phosphorylation > CMGC protein kinase superfamily > CDK protein kinase families > protein kinase (CDKG) (2):
GWHGASIY032073 GWHGASIY009376

Protein modification > phosphorylation > CMGC protein kinase superfamily > CDK protein kinase families > protein kinase (CDK9) (14):
GWHGASIY006649 GWHGASIY007486 GWHGASIY008755 GWHGASIY014258 GWHGASIY014332 GWHGASIY015898 GWHGASIY017765 GWHGASIY018808 GWHGASIY019836 GWHGASIY024758 GWHGASIY031940 GWHGASIY039546 GWHGASIY041029 GWHGASIY041030
